# Ribosome biogenesis in eukaryotes - Salmo trutta (river trout)
KEGG pathway stru03008
Organism: Salmo trutta (river trout) (Eukaryotes > Animals > Fishes > other Teleostei)
Projected from a reference pathway through KEGG orthologs, so not all of it need apply to this organism.
Class: Genetic Information Processing > Translation

Genes:
  115187924: ribonucleases P/MRP protein subunit POP1-like isoform X1 [K01164; EC 3.1.26.5]
  115187944: ribonucleases P/MRP protein subunit POP1-like isoform X1 [K01164; EC 3.1.26.5]
  115204783: 18S ribosomal RNA [K01979]
  115156383: 5.8S ribosomal RNA [K01986]
  115150132: casein kinase II subunit alpha-like [K03097; EC 2.7.11.1]
  115151855: casein kinase II subunit alpha' isoform X1 [K03097; EC 2.7.11.1]
  115166713: casein kinase II subunit alpha'-like isoform X1 [K03097; EC 2.7.11.1]
  115174049: casein kinase II subunit alpha-like isoform X1 [K03097; EC 2.7.11.1]
  zgc:86598 (115175558): casein kinase II subunit alpha [K03097; EC 2.7.11.1]
  115176623: casein kinase II subunit alpha-like [K03097; EC 2.7.11.1]
  115185756: casein kinase II subunit alpha-like [K03097; EC 2.7.11.1]
  115196912: casein kinase II subunit alpha'-like isoform X1 [K03097; EC 2.7.11.1]
  115203596: casein kinase II subunit alpha'-like [K03097; EC 2.7.11.1]
  115208343: casein kinase II subunit alpha isoform X1 [K03097; EC 2.7.11.1]
  115173331: casein kinase II subunit beta isoform X1 [K03115]
  115176017: casein kinase II subunit beta [K03115]
  115176651: casein kinase II subunit beta isoform X1 [K03115]
  115185845: casein kinase II subunit beta-like isoform X1 [K03115]
  eif6 (115151101): translation initiation factor 6 [K03264]
  115208436: translation initiation factor 6 [K03264]
  pop5 (115199991): ribonuclease P/MRP protein subunit POP5 [K03537; EC 3.1.26.5]
  pop4 (115167444): ribonuclease P protein subunit p29 isoform X1 [K03538; EC 3.1.26.5]
  rpp30 (115201153): ribonuclease P protein subunit p30 isoform X1 [K03539; EC 3.1.26.5]
  drosha (115154031): ribonuclease 3 isoform X1 [K03685; EC 3.1.26.3]
  gtpbp4 (115156906): nucleolar GTP-binding protein [K06943]
  riok1 (115170156): serine/threonine-protein kinase RIO1 [K07178; EC 2.7.11.1]
  riok2 (115200247): serine/threonine-protein kinase RIO2 [K07179; EC 2.7.11.1]
  ran (115171941): GTP-binding nuclear protein Ran [K07936]
  115191866: GTP-binding nuclear protein Ran [K07936]
  115202162: GTP-binding nuclear protein Ran isoform X1 [K07936]
  115205202: GTP-binding nuclear protein Ran [K07936]
  rcl1 (115160246): RNA 3'-terminal phosphate cyclase-like protein [K11108]
  115148483: H/ACA ribonucleoprotein complex subunit 2 [K11129]
  nhp2 (115153946): H/ACA ribonucleoprotein complex subunit 2 [K11129]
  115154640: H/ACA ribonucleoprotein complex subunit 4 [K11131; EC 5.4.99.-]
  dkc1 (115204239): H/ACA ribonucleoprotein complex subunit 4 [K11131; EC 5.4.99.-]
  115203670: RNA-binding protein NOB1-like [K11883]
  115156839: 5'-3' exoribonuclease 1 isoform X1 [K12618; EC 3.1.13.-]
  115169861: 5'-3' exoribonuclease 1 isoform X1 [K12618; EC 3.1.13.-]
  115174957: 5'-3' exoribonuclease 2-like isoform X1 [K12619; EC 3.1.13.-]
  115194772: 5'-3' exoribonuclease 2-like [K12619; EC 3.1.13.-]
  115152912: NHP2-like protein 1 [K12845]
  snu13a (115171648): NHP2-like protein 1 [K12845]
  115201420: NHP2-like protein 1 [K12845]
  115205071: NHP2-like protein 1 [K12845]
  rexo2 (115154050): oligoribonuclease [K13288; EC 3.1.-.-]
  115154677: nuclear RNA export factor 1-like isoform X1 [K14284]
  115168934: nuclear RNA export factor 1-like isoform X1 [K14284]
  115204275: nuclear RNA export factor 1-like [K14284]
  nxt2 (115168061): NTF2-related export protein 1/2 [K14285]
  115205645: NTF2-related export protein 1/2 [K14285]
  115177611: exportin-1 [K14290]
  115193496: exportin-1 isoform X1 [K14290]
  115208583: exportin-1 [K14290]
  115193153: small nucleolar RNA U3 [K14483]
  nat10 (115152427): N-acetyltransferase 10 [K14521; EC 2.3.1.-]
  115176948: ribonuclease P protein subunit p38 [K14523; EC 3.1.26.5]
  115187415: ribonuclease P protein subunit p38 [K14523; EC 3.1.26.5]
  115167310: uncharacterized protein LOC115167310 [K14525; EC 3.1.26.5]
  115177231: ribonuclease P protein subunit p25-like protein [K14525; EC 3.1.26.5]
  115184710: ribonuclease P protein subunit p25-like protein [K14525; EC 3.1.26.5]
  115203037: ribonuclease P protein subunit p25-like [K14525; EC 3.1.26.5]
  115194366: ribonuclease P protein subunit p20-like isoform X1 [K14527; EC 3.1.26.5]
  pop7 (115198367): ribonuclease P protein subunit p20 isoform X1 [K14527; EC 3.1.26.5]
  rpp40 (115170154): ribonuclease P protein subunit p40 [K14530; EC 3.1.26.5]
  115151714: large subunit GTPase 1 [K14539; EC 3.6.1.-]
  lsg1 (115158129): large subunit GTPase 1 [K14539; EC 3.6.1.-]
  115164931: U3 small nucleolar RNA-associated protein 22 [K14544]
  115162608: U3 small nucleolar RNA-associated protein 5 [K14546]
  wdr43 (115202795): U3 small nucleolar RNA-associated protein 5 [K14546]
  115151912: U3 small nucleolar RNA-associated protein 4 [K14548]
  utp4 (115196857): U3 small nucleolar RNA-associated protein 4 [K14548]
  utp15 (115167704): U3 small nucleolar RNA-associated protein 15 [K14549]
  heatr1 (115201120): U3 small nucleolar RNA-associated protein 10 [K14550]
  wdr75 (115156134): NET1-associated nuclear protein 1 (U3 small nucleolar RNA-associated protein 17) [K14552]
  115160665: NET1-associated nuclear protein 1 (U3 small nucleolar RNA-associated protein 17) [K14552]
  wdr36 (115159213): U3 small nucleolar RNA-associated protein 21 [K14554]
  wdr3 (115155770): U3 small nucleolar RNA-associated protein 12 [K14556]
  pwp2h (115179456): periodic tryptophan protein 2 [K14558]
  mphosph10 (115167358): U3 small nucleolar RNA-associated protein MPP10 [K14559]
  115202991: U3 small nucleolar RNA-associated protein MPP10 [K14559]
  imp3 (115156673): U3 small nucleolar ribonucleoprotein protein IMP3 [K14560]
  115200394: U3 small nucleolar ribonucleoprotein protein IMP4-like [K14561]
  115208247: nucleolar protein 56 [K14564]
  nop58 (115184237): nucleolar protein 58 [K14565]
  si:dkey-251i10.3 (115204415): U3 small nucleolar RNA-associated protein 14 [K14567]
  115178910: RNA exonuclease 5 [K14570; EC 3.1.-.-]
  115152662: ribosome biogenesis ATPase [K14571]
  nvl (115193816): ribosome biogenesis ATPase [K14571]
  115174917: midasin [K14572]
  mdn1 (115194308): midasin [K14572]
  rbm28 (115152052): nucleolar protein 4 [K14573]
  afg2a (115205147): ATPase family protein 2 homolog isoform X1 [K14575]
  ak6 (115200567): adenylate kinase [K18532; EC 2.7.4.3]
